Carbohydrate-active enzymes of one genome, by CAZy family (locus or protein name [GenBank protein]).
Glycoside Hydrolases (GH) in 52 proteins; GlycosylTransferases (GT) in 64 proteins; Carbohydrate Esterases (CE) in 2 proteins; Auxiliary Activitys (AA) in 6 proteins; Carbohydrate-Binding Modules (CBM) in 14 proteins

GH5 (5): H836_YJM1615B00165 [AJP90767.1]; H836_YJM1615I00179 [AJR45111.1]; H836_YJM1615O00361 (Spr1) [AJU15124.1]; H836_YJM1615D00488 (Exg2) [AJV21048.1]; H836_YJM1615L05129 (Exg1) [AJV71858.1]
GH13 (2): H836_YJM1615G00501 (Ima1) [AJS09369.1]; H836_YJM1615G00504 (Mal12) [AJS09371.1]
GH13+GH133 (1): H836_YJM1615P00455 (Gdb1) [AJV95693.1]
GH15 (1): H836_YJM1615I00079 (Sga1) [AJR45022.1]
GH16 (3): H836_YJM1615G00352 (Skn1) [AJS09235.1]; H836_YJM1615G00404 (Crh1) [AJS09277.1]; H836_YJM1615P00428 (Kre6) [AJV95668.1]
GH17 (4): H836_YJM1615G00180 (Scw11) [AJS09082.1]; H836_YJM1615G00493 (Scw4) [AJS09361.1]; H836_YJM1615G00496 (Bgl2) [AJS09364.1]; H836_YJM1615M00464 (Scw10) [AJT01439.1]
GH18 (1): H836_YJM1615D00597 (Cts2) [AJV21146.1]
GH18+CBM19 (1): H836_YJM1615L05116 (Cts1) [AJV71845.1]
GH28 (1): H836_YJM1615J00363 (Pgu1) [AJR75870.1]
GH31 (1): H836_YJM1615B00337 (Rot2) [AJP90933.1]
GH32 (1): H836_YJM1615I00012 (Suc2) [AJR44959.1]
GH37 (2): H836_YJM1615B00110 (Nth2) [AJP90717.1]; H836_YJM1615D00234 (Nth1) [AJV20811.1]
GH38 (1): H836_YJM1615G00054 (Ams1) [AJS08970.1]
GH47 (3): H836_YJM1615J00342 (Mns1) [AJR75849.1]; H836_YJM1615H00271 (Mnl1) [AJU25604.1]; H836_YJM1615L00120 (Mnl2) [AJV71656.1]
GH63 (1): H836_YJM1615G00181 (Cwh41) [AJS09083.1]
GH65 (1): H836_YJM1615P00299 (Ath1) [AJV95553.1]
GH72 (3): H836_YJM1615M00367 (Gas3) [AJT01348.1]; H836_YJM1615O00139 (Gas5) [AJU14923.1]; H836_YJM1615O00035 (Gas4) [AJU14827.1]
GH72+CBM43 (2): H836_YJM1615M00466 (Gas1) [AJT01441.1]; H836_YJM1615L05174 (Gas2) [AJV71894.1]
GH76 (2): H836_YJM1615M00391 (Dfg5) [AJT01371.1]; H836_YJM1615K00177 (Dcw1) [AJS57015.1]
GH81 (2): H836_YJM1615N00399 (Dse4) [AJT34950.1]; H836_YJM1615L00200 (Acf2) [AJV71730.1]
GH132 (5): H836_YJM1615I00053 (Sim1) [AJR44999.1]; H836_YJM1615J00097 (Nca3) [AJR75633.1]; H836_YJM1615M00399 [AJT01378.1]; H836_YJM1615N00260 (Sun4) [AJT34829.1]; H836_YJM1615K00267 (Uth1) [AJS57097.1]
GHnc (5): H836_YJM1615B00188 (Ecm33) [AJP90789.1]; H836_YJM1615C00024 (Sps22) [AJQ43359.1]; H836_YJM1615M00347 [AJT01329.1]; H836_YJM1615D00288 (Pst1) [AJV20860.1]; H836_YJM1615D00742 (Sps2) [AJV21286.1]
GT1 (3): H836_YJM1615B00181 (Alg14) [AJP90782.1]; H836_YJM1615G00161 (Alg13) [AJS09067.1]; H836_YJM1615L05025 (Atg26) [AJV71760.1]
GT2 (5): H836_YJM1615B00146 (Chs2) [AJP90750.1]; H836_YJM1615B00131 (Chs3) [AJP90737.1]; H836_YJM1615N00137 (Chs1) [AJT34711.1]; H836_YJM1615P00049 (Alg5) [AJV95315.1]; H836_YJM1615P00454 (Dpm1) [AJV95692.1]
GT3 (2): H836_YJM1615F00078 (Gsy1) [AJV26271.1]; H836_YJM1615L05089 (Gsy2) [AJV71819.1]
GT4 (3): H836_YJM1615G00142 (Alg2) [AJS09050.1]; H836_YJM1615N00277 (Alg11) [AJT34845.1]; H836_YJM1615P00101 (Spt14) [AJV95365.1]
GT8 (2): H836_YJM1615J00076 (Glg2) [AJR75612.1]; H836_YJM1615O00489 (Gnt1) [AJU15241.1]
GT15 (8): H836_YJM1615B00315 (Ktr3) [AJP90913.1]; H836_YJM1615B00307 (Ktr4) [AJP90905.1]; H836_YJM1615J00074 (Yur1) [AJR75610.1]; H836_YJM1615N00300 (Ktr5) [AJT34863.1]; H836_YJM1615K00285 (Ktr2) [AJS57115.1]; H836_YJM1615O00272 (Ktr1) [AJU15041.1]; H836_YJM1615D00705 (Kre2) [AJV21250.1]; H836_YJM1615P00222 (Ktr6) [AJV95481.1]
GT20 (4): H836_YJM1615B00235 (Tps1) [AJP90833.1]; H836_YJM1615M00417 (Tps3) [AJT01394.1]; H836_YJM1615M00034 (Tsl1) [AJT01047.1]; H836_YJM1615D00309 (Tps2) [AJV20879.1]
GT22 (4): H836_YJM1615G00066 (Gpi10) [AJS08982.1]; H836_YJM1615N00114 (Alg9) [AJT34688.1]; H836_YJM1615N00359 (Alg12) [AJT34916.1]; H836_YJM1615O00319 (Smp3) [AJU15084.1]
GT24 (1): H836_YJM1615O00502 (Kre5) [AJU15254.1]
GT32 (4): H836_YJM1615B00269 (Csh1) [AJP90867.1]; H836_YJM1615J00288 (Hoc1) [AJR75798.1]; H836_YJM1615G00170 (Och1) [AJS09073.1]; H836_YJM1615P00218 (Sur1) [AJV95478.1]
GT33 (1): H836_YJM1615B00221 (Alg1) [AJP90820.1]
GT34 (2): H836_YJM1615J00033 (Mnn11) [AJR75572.1]; H836_YJM1615D00472 (Mnn10) [AJV21032.1]
GT35 (1): H836_YJM1615P00431 (Gph1) [AJV95670.1]
GT39 (6): H836_YJM1615A00040 (Pmt2) [AJO98794.1]; H836_YJM1615J00355 (Pmt4) [AJR75862.1]; H836_YJM1615G00414 (Pmt6) [AJS09286.1]; H836_YJM1615O00490 (Pmt3) [AJU15242.1]; H836_YJM1615D00143 (Pmt1) [AJV20729.1]; H836_YJM1615D00144 (Pmt5) [AJV20730.1]
GT48 (3): H836_YJM1615G00240 (Gsc2) [AJS09138.1]; H836_YJM1615M00465 (Fks3) [AJT01440.1]; H836_YJM1615L05173 (Fks1) [AJV71893.1]
GT50 (1): H836_YJM1615J00233 (Gpi14) [AJR75749.1]
GT57 (2): H836_YJM1615O00173 (Alg6) [AJU14952.1]; H836_YJM1615O00240 (Alg8) [AJU15011.1]
GT58 (1): H836_YJM1615B00028 (Alg3) [AJP90640.1]
GT59 (1): H836_YJM1615G00444 (Die2) [AJS09313.1]
GT62 (3): H836_YJM1615M00017 (Van1) [AJT01032.1]; H836_YJM1615E00040 (Anp1) [AJU45262.1]; H836_YJM1615P00225 (Mnn9) [AJV95484.1]
GT66 (1): H836_YJM1615G00185 (Stt3) [AJS09087.1]
GT71 (5): H836_YJM1615B00123 (Mnn2) [AJP90729.1]; H836_YJM1615I00156 (Mnt3) [AJR45090.1]; H836_YJM1615J00030 (Mnn5) [AJR75569.1]; H836_YJM1615N00392 (Mnt4) [AJT34946.1]; H836_YJM1615E00080 (Mnn1) [AJU45295.1]
GT76 (1): H836_YJM1615B00113 (Gpi18) [AJP90720.1]
CE4 (2): H836_YJM1615L05137 (Cda1) [AJV71864.1]; H836_YJM1615L05139 (Cda2) [AJV71866.1]
AA1 (3): H836_YJM1615M00201 (Fet3) [AJT01193.1]; H836_YJM1615F00016 (Fet5) [AJV26219.1]; H836_YJM1615D00727 (Gmc1) [AJV21272.1]
AA6 (3): H836_YJM1615B00160 (Rfs1) [AJP90763.1]; H836_YJM1615C00069 (Ycp4) [AJQ43400.1]; H836_YJM1615D00263 (Pst2) [AJV20838.1]
CBM18+GH16 (2): H836_YJM1615E00036 (Utr2) [AJU45258.1]; H836_YJM1615L05047 (Crr1) [AJV71782.1]
CBM21 (4): H836_YJM1615I00125 (Pig2) [AJR45063.1]; H836_YJM1615E00144 (Gip2) [AJU45355.1]; H836_YJM1615O00348 (Gac1) [AJU15112.1]; H836_YJM1615L05105 (Pig1) [AJV71834.1]
CBM48 (4): H836_YJM1615N00154 (Mdg1) [AJT34727.1]; H836_YJM1615E00112 (Gal83) [AJU45324.1]; H836_YJM1615H00211 (Crp1) [AJU25548.1]; H836_YJM1615P00090 (Uip4) [AJV95355.1]
CBM48+GH13 (1): H836_YJM1615E00069 (Glc3) [AJU45286.1]

Together, these records describe Saccharomyces cerevisiae YJM1615.